Ubiquinone and other terpenoid-quinone biosynthesis - Halorarum halophilum
KEGG pathway halg00130
Organism: Halorarum halophilum (Prokaryotes > Archaea > Methanobacteriota > Halorarum)
Projected from a reference pathway through KEGG orthologs, so not all of it need apply to this organism.
Class: Metabolism > Metabolism of cofactors and vitamins

Ubiquinone (UQ), also called coenzyme Q, and plastoquinone (PQ) are electron carriers in oxidative phosphorylation and photosynthesis, respectively. The quinoid nucleus of ubiquinone is derived from the shikimate pathway; 4-hydroxybenzoate is directly formed from chorismate in bacteria, while it can be formed from either chorismate or tyrosine in yeast. The following biosynthesis of terpenoid moiety involves reactions of prenylation, decarboxylation, and three hydroxylations alternating with three methylations. The order of these reactions are somewhat different between bacteria and yeast. Phylloquinone (vitamin K1), menaquinone (vitamin K2), and tocopherol (vitamin E) are fat-soluble vitamins. Phylloquinone is a compound present in all photosynthetic plants serving as a cofactor for photosystem I-mediated electron transport. Menaquinone is an obligatory component of the electron-transfer pathway in bacteria.

Menaquinone biosynthesis, chorismate (+ polyprenyl-PP) => menaquinol (module M00116, partly present):
1) Chorismate <=> Isochorismate (R01717, EC 5.4.4.2). Catalysed by menaquinone-specific isochorismate synthase: HUG10_07910.
2) Isochorismate => 2-Succinyl-5-enolpyruvyl-6-hydroxy-3-cyclohexene-1-carboxylate. Isochorismate + 2-Oxoglutarate <=> 2-Succinyl-5-enolpyruvyl-6-hydroxy-3-cyclohexene-1-carboxylate + CO2 (R08165, EC 2.2.1.9). Catalysed by 2-succinyl-5-enolpyruvyl-6-hydroxy-3-cyclohexene-1-carboxylate synthase: menD (HUG10_07885).
3) 2-Succinyl-5-enolpyruvyl-6-hydroxy-3-cyclohexene-1-carboxylate => (1R,6R)-6-Hydroxy-2-succinylcyclohexa-2,4-diene-1-carboxylate. Reaction R08166. No gene is listed for this step.
4) (1R,6R)-6-Hydroxy-2-succinylcyclohexa-2,4-diene-1-carboxylate => 2-Succinylbenzoate. 2-Succinylbenzoate + H2O <=> (1R,6R)-6-Hydroxy-2-succinylcyclohexa-2,4-diene-1-carboxylate (R04031, EC 4.2.1.113). Catalysed by o-succinylbenzoate synthase: HUG10_07845.
5) 2-Succinylbenzoate => 2-Succinylbenzoyl-CoA. ATP + 2-Succinylbenzoate + CoA <=> AMP + Diphosphate + 2-Succinylbenzoyl-CoA (R04030, EC 6.2.1.26). Catalysed by o-succinylbenzoate---CoA ligase: HUG10_06390.
6) 2-Succinylbenzoyl-CoA <=> 1,4-Dihydroxy-2-naphthoyl-CoA. 2-Succinylbenzoyl-CoA <=> 1,4-Dihydroxy-2-naphthoyl-CoA + H2O (R07263, EC 4.1.3.36). Catalysed by naphthoate synthase: HUG10_07865.
7) 1,4-Dihydroxy-2-naphthoyl-CoA => 1,4-Dihydroxy-2-naphthoate. Reaction R07262. No gene is listed for this step.
8) 1,4-Dihydroxy-2-naphthoate + all-trans-Polyprenyl diphosphate => Demethylmenaquinol. all-trans-Polyprenyl diphosphate + 1,4-Dihydroxy-2-naphthoate <=> Demethylmenaquinol + Diphosphate + CO2 (R10757, EC 2.5.1.74). Catalysed by 1,4-dihydroxy-2-naphthoate polyprenyltransferase: HUG10_07850.
9) Demethylmenaquinol => Menaquinol. Reaction R09736. No gene is listed for this step.

Further reactions:
* 4-Hydroxybenzoyl-CoA => 4-Hydroxybenzoate. 4-Hydroxybenzoyl-CoA + H2O <=> 4-Hydroxybenzoate + CoA (R01301, EC 3.1.2.23). Catalysed by 4-hydroxybenzoyl-CoA thioesterase: HUG10_18625.
